External stimuli response > pathogen > pattern-triggered immunity (PTI) network > bacterial elicitor response > FLS2-BAK1 flagellin receptor complex
Selaginella moellendorffii, MapMan bin assignment (PLAZA 5.0)

Identifier: 26.9.1.1.1
Parent bin: External stimuli response > pathogen > pattern-triggered immunity (PTI) network > bacterial elicitor response
Child terms with annotated genes: External stimuli response > pathogen > pattern-triggered immunity (PTI) network > bacterial elicitor response > FLS2-BAK1 flagellin receptor complex > flagellin receptor protein kinase component (FLS2) (1); External stimuli response > pathogen > pattern-triggered immunity (PTI) network > bacterial elicitor response > FLS2-BAK1 flagellin receptor complex > co-receptor kinase component (BAK1) (4)

External stimuli response > pathogen > pattern-triggered immunity (PTI) network > bacterial elicitor response > FLS2-BAK1 flagellin receptor complex > flagellin receptor protein kinase component (FLS2) (1):
- SMO147G0081

External stimuli response > pathogen > pattern-triggered immunity (PTI) network > bacterial elicitor response > FLS2-BAK1 flagellin receptor complex > co-receptor kinase component (BAK1) (4):
- SMO351G0445
- SMO347G0149
- SMO347G0220
- SMO172G0128
